# Cell cycle organisation > DNA replication > elongation > DNA-tracking platform > PCNA sliding clamp loader complex > component RFC2

Organism: Phyllostachys edulis
Source: MapMan bin assignment (PLAZA 5.0)

Genes assigned to this bin (2):
- PH02Gene00568
- PH02Gene01902

Identifier: 13.2.3.4.2.2
Parent bin: Cell cycle organisation > DNA replication > elongation > DNA-tracking platform > PCNA sliding clamp loader complex
